A KEGG organism pathway
Organism: Burkholderia pyrrocinia (Prokaryotes > Bacteria > Betaproteobacteria > Burkholderia)
The steps and any description are KEGG's general ones. This genome's genes are matched to them by orthology.

## Reaction sequence 1
(1) D-Galactonate => 2-Dehydro-3-deoxy-D-galactonate. D-Galactonate <=> 2-Dehydro-3-deoxy-D-galactonate + H2O (R03033, EC 4.2.1.6). Catalysed by galactonate dehydratase: ABD05_03360, ABD05_19805.
(2) 2-Dehydro-3-deoxy-D-galactonate => 2-Dehydro-3-deoxy-6-phospho-D-galactonate. ATP + 2-Dehydro-3-deoxy-D-galactonate <=> ADP + 2-Dehydro-3-deoxy-6-phospho-D-galactonate (R03387, EC 2.7.1.58). Catalysed by 2-dehydro-3-deoxygalactonokinase: ABD05_08675.
(3) 2-Dehydro-3-deoxy-6-phospho-D-galactonate => D-Glyceraldehyde 3-phosphate. 2-Dehydro-3-deoxy-6-phospho-D-galactonate <=> Pyruvate + D-Glyceraldehyde 3-phosphate (R01064, EC 4.1.2.21). Catalysed by 2-dehydro-3-deoxyphosphogalactonate aldolase: ABD05_08680.
(4) D-Glyceraldehyde 3-phosphate => 3-Phospho-D-glyceroyl phosphate. D-Glyceraldehyde 3-phosphate + Orthophosphate + NAD+ <=> 3-Phospho-D-glyceroyl phosphate + NADH + H+ (R01061, EC 1.2.1.12). Catalysed by glyceraldehyde 3-phosphate dehydrogenase (phosphorylating): gapA (ABD05_08775).
(5) 3-Phospho-D-glyceroyl phosphate => 3-Phospho-D-glycerate. ATP + 3-Phospho-D-glycerate <=> ADP + 3-Phospho-D-glyceroyl phosphate (R01512, EC 2.7.2.3). Catalysed by phosphoglycerate kinase: ABD05_03190.

## Reaction sequence 2 (genes listed for only part of it)
(1) D-Galactose <=> alpha-D-Galactose (R10619, EC 5.1.3.3). Catalysed by aldose 1-epimerase: ABD05_08710, ABD05_33495.
(2) alpha-D-Galactose => alpha-D-Galactose 1-phosphate. Reaction R01092. No gene is listed for this step.
(3) alpha-D-Galactose 1-phosphate + UDP-glucose <=> UDP-alpha-D-galactose + D-Glucose 1-phosphate. Reaction R00955. No gene is listed for this step.
(4) UDP-alpha-D-galactose <=> UDP-glucose. UDP-glucose <=> UDP-alpha-D-galactose (R00291, EC 5.1.3.2). Catalysed by UDP-glucose 4-epimerase: ABD05_10075.

## Further reactions
* Galactitol => D-Tagatose. Galactitol + NAD+ <=> D-Tagatose + NADH + H+ (R02928, EC 1.1.1.16). Catalysed by galactitol 2-dehydrogenase / sorbitol dehydrogenase: ABD05_03035.
* D-Tagatose 1,6-bisphosphate <=> Glycerone phosphate + D-Glyceraldehyde 3-phosphate (R01069, EC 4.1.2.40). Catalysed by D-tagatose-1,6-bisphosphate aldolase subunit GatZ/KbaZ: ABD05_03025.
* alpha-D-Glucose <=> alpha-D-Glucose 6-phosphate. ATP + alpha-D-Glucose <=> ADP + alpha-D-Glucose 6-phosphate (R01786, EC 2.7.1.2). Catalysed by glucokinase: ABD05_10385.
* Galactan => D-Galactose. Galactan + H2O <=> D-Galactose + Galactan (R01105, EC 3.2.1.23). Catalysed by beta-galactosidase: ABD05_21575.
* Sucrose => D-Glucose + D-Fructose. Sucrose + H2O <=> D-Fructose + D-Glucose (R00801, EC 3.2.1.20). Catalysed by alpha-glucosidase: ABD05_29700.
* D-Glucose 1-phosphate <=> UDP-glucose. UTP + D-Glucose 1-phosphate <=> Diphosphate + UDP-glucose (R00289, EC 2.7.7.9). Catalysed by UTP--glucose-1-phosphate uridylyltransferase: ABD05_13015, ABD05_16755, ABD05_31470.
* D-Glucose 1-phosphate <=> alpha-D-Glucose 6-phosphate (R00959, EC 5.4.2.2). Catalysed by phosphomannomutase / phosphoglucomutase: ABD05_10095.

This pathway is Galactose metabolism - Burkholderia pyrrocinia.
KEGG pathway bpyr00052
Class: Metabolism > Carbohydrate metabolism

## Modules complete in this genome
* Galactonate degradation, De Ley-Doudoroff pathway, galactonate => glycerate-3P (M00552)
